A KEGG organism pathway
Organism: Thermotoga maritima MSB8 (Prokaryotes > Bacteria > Thermotogota > Thermotoga)
Genes are placed on KEGG's reference pathway by orthology. The organism may not use every step.

## Reaction sequence 1
1. D-Fructose 6-phosphate => D-Glucosamine 6-phosphate. L-Glutamine + D-Fructose 6-phosphate <=> L-Glutamate + D-Glucosamine 6-phosphate (R00768, EC 2.6.1.16). Catalysed by glutamine---fructose-6-phosphate transaminase (isomerizing): THMA_0144, THMA_0832.
2. D-Glucosamine 6-phosphate <=> alpha-D-Glucosamine 1-phosphate. alpha-D-Glucosamine 1-phosphate <=> D-Glucosamine 6-phosphate (R02060, EC 5.4.2.10). Catalysed by phosphoglucosamine mutase: glmM (THMA_0185).
3. alpha-D-Glucosamine 1-phosphate => N-Acetyl-alpha-D-glucosamine 1-phosphate. Acetyl-CoA + alpha-D-Glucosamine 1-phosphate <=> CoA + N-Acetyl-alpha-D-glucosamine 1-phosphate (R05332, EC 2.3.1.157). Catalysed by bifunctional UDP-N-acetylglucosamine pyrophosphorylase / glucosamine-1-phosphate N-acetyltransferase: glmU (THMA_1670).
4. N-Acetyl-alpha-D-glucosamine 1-phosphate => UDP-N-acetyl-alpha-D-glucosamine. UTP + N-Acetyl-alpha-D-glucosamine 1-phosphate <=> Diphosphate + UDP-N-acetyl-alpha-D-glucosamine (R00416, EC 2.7.7.23). Catalysed by bifunctional UDP-N-acetylglucosamine pyrophosphorylase / glucosamine-1-phosphate N-acetyltransferase: glmU.
5. UDP-N-acetyl-alpha-D-glucosamine => UDP-N-acetyl-3-(1-carboxyvinyl)-D-glucosamine. Phosphoenolpyruvate + UDP-N-acetyl-alpha-D-glucosamine <=> UDP-N-acetyl-3-(1-carboxyvinyl)-D-glucosamine + Orthophosphate (R00660, EC 2.5.1.7). Catalysed by UDP-N-acetylglucosamine 1-carboxyvinyltransferase: THMA_0104.
6. UDP-N-acetyl-3-(1-carboxyvinyl)-D-glucosamine => UDP-N-acetylmuramate. UDP-N-acetylmuramate + NAD+ <=> UDP-N-acetyl-3-(1-carboxyvinyl)-D-glucosamine + NADH + H+ (R03191, EC 1.3.1.98). Catalysed by UDP-N-acetylmuramate dehydrogenase: THMA_1756. Alternatively: UDP-N-acetylmuramate + NADP+ <=> UDP-N-acetyl-3-(1-carboxyvinyl)-D-glucosamine + NADPH + H+ (R03192, EC 1.3.1.98). Catalysed by UDP-N-acetylmuramate dehydrogenase: THMA_1756.

## Reaction sequence 2
1. D-Fructose 6-phosphate <=> D-Mannose 6-phosphate. D-Mannose 6-phosphate <=> D-Fructose 6-phosphate (R00772, EC 5.3.1.8). Catalysed by mannose-6-phosphate isomerase: THMA_0754.
2. D-Mannose 6-phosphate <=> D-Mannose 1-phosphate (R01818, EC 5.4.2.8). Catalysed by phosphomannomutase: THMA_0788.
3. D-Mannose 1-phosphate <=> GDP-mannose. GTP + D-Mannose 1-phosphate <=> Diphosphate + GDP-mannose (R00885, EC 2.7.7.13). Catalysed by mannose-1-phosphate guanylyltransferase: THMA_1055.

## Reaction sequence 3
1. alpha-D-Galactose => alpha-D-Galactose 1-phosphate. ATP + alpha-D-Galactose <=> ADP + alpha-D-Galactose 1-phosphate (R01092, EC 2.7.1.6). Catalysed by galactokinase: THMA_1216.
2. alpha-D-Galactose 1-phosphate <=> UDP-alpha-D-galactose. UDP-glucose + alpha-D-Galactose 1-phosphate <=> D-Glucose 1-phosphate + UDP-alpha-D-galactose (R00955, EC 2.7.7.12). Catalysed by UDPglucose--hexose-1-phosphate uridylyltransferase: THMA_0918, THMA_1217.

## Further reactions
  alpha-D-Glucose => alpha-D-Glucose 6-phosphate. ATP + alpha-D-Glucose <=> ADP + alpha-D-Glucose 6-phosphate (R01786, EC 2.7.1.2). Catalysed by glucokinase: THMA_1501.
  UDP-glucose <=> UDP-alpha-D-galactose (R00291, EC 5.1.3.2). Catalysed by UDP-glucose 4-epimerase: THMA_0521.
  UDP-N-acetyl-alpha-D-glucosamine <=> UDP-N-acetyl-D-mannosamine (R00420, EC 5.1.3.14). Catalysed by UDP-N-acetylglucosamine 2-epimerase (non-hydrolysing): THMA_1056.
  N-Acetyl-D-glucosamine 6-phosphate => D-Glucosamine 6-phosphate. N-Acetyl-D-glucosamine 6-phosphate + H2O <=> D-Glucosamine 6-phosphate + Acetate (R02059, EC 3.5.1.25). Catalysed by N-acetylglucosamine-6-phosphate deacetylase: THMA_0833.
  Chitobiose => N-Acetyl-D-glucosamine. Chitobiose + H2O <=> 2 N-Acetyl-D-glucosamine (R00022, EC 3.2.1.52). Catalysed by beta-N-acetylhexosaminidase: THMA_0828.
  alpha-D-Glucose 6-phosphate <=> beta-D-Fructose 6-phosphate (R02740, EC 5.3.1.9). Catalysed by glucose-6-phosphate isomerase: THMA_1412.
  alpha-D-Glucose 6-phosphate <=> D-Fructose 6-phosphate (R13199, EC 5.3.1.9). Catalysed by glucose-6-phosphate isomerase: THMA_1412.
  D-Glucose 1-phosphate <=> ADP-glucose. ATP + D-Glucose 1-phosphate <=> Diphosphate + ADP-glucose (R00948, EC 2.7.7.27). Catalysed by glucose-1-phosphate adenylyltransferase: THMA_0246, THMA_0247.
  Arabinan => L-Arabinose. Arabinan + H2O <=> Arabinan + L-Arabinose (R01762, EC 3.2.1.55). Catalysed by alpha-L-arabinofuranosidase: THMA_0288.
  D-Fructose => D-Fructose 6-phosphate. ATP + D-Fructose <=> ADP + D-Fructose 6-phosphate (R00760, EC 2.7.1.4). Catalysed by fructokinase: THMA_0303.

## Other genes on the map
  THMA_0598: UDP-N-acetyl-D-glucosamine dehydrogenase [K13015; EC 1.1.1.136]
  THMA_0600: oxidoreductase [K13020; EC 1.1.1.335]
  THMA_0626: UDP-N-acetylglucosamine 2-epimerase [K13019; EC 5.1.3.23]
  THMA_0586: polysaccharide biosynthesis protein [K13010; EC 2.6.1.102]

This pathway is Amino sugar and nucleotide sugar metabolism - Thermotoga maritima MSB8.
KEGG pathway tmw00520
Class: Metabolism > Glycan biosynthesis and metabolism

## Modules complete in this genome
  UDP-Gal biosynthesis, Gal => UDP-Gal (M00554)
  UDP-GlcNAc biosynthesis, prokaryotes, Fru-6P => UDP-GlcNAc (M00909)
  UDP-MurNAc biosynthesis, Fru-6P => UDP-MurNAc (M00995)
  GDP-Man biosynthesis, Fru-6P => GDP-Man (M01000)
